RNA polymerase - Candidatus Uabimicrobium amorphum
KEGG pathway uam03020
Organism: Candidatus Uabimicrobium amorphum (Prokaryotes > Bacteria > Planctomycetota > Uabimicrobium)
The steps and any description are KEGG's general ones. This genome's genes are matched to them by orthology.
Class: Genetic Information Processing > Transcription

Genes
- UABAM_03948: DNA-directed RNA polymerase subunit beta [K03043; EC 2.7.7.6]
- UABAM_03949: DNA-directed RNA polymerase subunit beta' [K03046; EC 2.7.7.6]
- UABAM_05990: RNA polymerase subunit alpha domain protein [K03040; EC 2.7.7.6]
- UABAM_03978: DNA-directed RNA polymerase subunit alpha [K03040; EC 2.7.7.6]
- UABAM_01917: DNA-directed RNA polymerase subunit omega [K03060; EC 2.7.7.6]
